A KEGG organism pathway
Organism: Brucella abortus 2308 (Prokaryotes > Bacteria > Alphaproteobacteria > Brucella)
Projected from a reference pathway through KEGG orthologs, so not all of it need apply to this organism.

[Reaction sequence 1 (genes listed for only part of it)]
1. Uroporphyrinogen III => Precorrin 2. 2 S-Adenosyl-L-methionine + Uroporphyrinogen III <=> 2 S-Adenosyl-L-homocysteine + Precorrin 2 (R03194, EC 2.1.1.107). Catalysed by uroporphyrin-III C-methyltransferase / precorrin-2 dehydrogenase / sirohydrochlorin ferrochelatase: cysG (BAB1_0179); uroporphyrin-III C-methyltransferase: BAB1_1317.
2. Precorrin 2 => Sirohydrochlorin. Precorrin 2 + NAD+ <=> Sirohydrochlorin + NADH + H+ (R03947, EC 1.3.1.76). Catalysed by uroporphyrin-III C-methyltransferase / precorrin-2 dehydrogenase / sirohydrochlorin ferrochelatase: cysG.
3. Sirohydrochlorin => Cobalt-sirohydrochlorin. Reaction R05807. No gene is listed for this step.
4. Cobalt-sirohydrochlorin => Cobalt-factor III. Cobalt-sirohydrochlorin + S-Adenosyl-L-methionine <=> Cobalt-factor III + S-Adenosyl-L-homocysteine (R05808, EC 2.1.1.151). Catalysed by precorrin-2/cobalt-factor-2 C20-methyltransferase: cobI (BAB1_1306).
5. Cobalt-factor III => Cobalt-precorrin 4. S-Adenosyl-L-methionine + Cobalt-factor III + Reduced acceptor <=> S-Adenosyl-L-homocysteine + Cobalt-precorrin 4 + Acceptor (R11580, EC 2.1.1.272). Catalysed by precorrin-3B C17-methyltransferase / cobalt-factor III methyltransferase: BAB1_1321; cobalt-precorrin 5A hydrolase / cobalt-factor III methyltransferase / precorrin-3B C17-methyltransferase: BAB1_1307.
6. Cobalt-precorrin 4 => Cobalt-precorrin 5A. Cobalt-precorrin 4 + S-Adenosyl-L-methionine <=> Cobalt-precorrin 5A + S-Adenosyl-L-homocysteine (R05810, EC 2.1.1.271). Catalysed by precorrin-4/cobalt-precorrin-4 C11-methyltransferase: BAB1_1320.
7. Cobalt-precorrin 5A => Cobalt-precorrin 5B. Cobalt-precorrin 5A + H2O <=> Cobalt-precorrin 5B + Acetaldehyde (R07772, EC 3.7.1.12). Catalysed by cobalt-precorrin 5A hydrolase / cobalt-factor III methyltransferase / precorrin-3B C17-methyltransferase: BAB1_1307.
8. Cobalt-precorrin 5B => Cobalt-precorrin 6. Cobalt-precorrin 5B + S-Adenosyl-L-methionine <=> Cobalt-precorrin 6 + S-Adenosyl-L-homocysteine (R07773, EC 2.1.1.195). Catalysed by cobalt-precorrin-5B (C1)-methyltransferase: cbiD (BAB1_1318).
9. Cobalt-precorrin 6 => Cobalt-dihydro-precorrin 6. Cobalt-precorrin 6 + NADH + H+ <=> Cobalt-dihydro-precorrin 6 + NAD+ (R05812, EC 1.3.1.106). Catalysed by precorrin-6A/cobalt-precorrin-6A reductase: cobK (BAB1_1319).
10. Cobalt-dihydro-precorrin 6 => Cobalt-precorrin 7. Cobalt-dihydro-precorrin 6 + S-Adenosyl-L-methionine <=> Cobalt-precorrin 7 + S-Adenosyl-L-homocysteine + CO2 (R07774, EC 2.1.1.196). Catalysed by precorrin-6B C5,15-methyltransferase / cobalt-precorrin-6B C5,C15-methyltransferase: BAB1_1303.
11. Cobalt-precorrin 7 => Cobalt-precorrin 8. Cobalt-precorrin 7 + S-Adenosyl-L-methionine <=> Cobalt-precorrin 8 + S-Adenosyl-L-homocysteine (R07775, EC 2.1.1.289). Catalysed by precorrin-6B C5,15-methyltransferase / cobalt-precorrin-6B C5,C15-methyltransferase: BAB1_1303.
12. Cobalt-precorrin 8 <=> Cobyrinate (R05814, EC 5.4.99.60). Catalysed by precorrin-8X/cobalt-precorrin-8 methylmutase: BAB1_1305.
13. Cobyrinate => Cob(II)yrinate a,c diamide. Cobyrinate + 2 L-Glutamine + 2 ATP + 2 H2O <=> Cob(II)yrinate a,c diamide + 2 L-Glutamate + 2 ADP + 2 Orthophosphate (R05815, EC 6.3.5.11). Catalysed by cobyrinic acid a,c-diamide synthase: BAB1_1316.

[Reaction sequence 2 (genes listed for only part of it)]
1. L-Glutamate => L-Glutamyl-tRNA(Glu). tRNA(Glu) + L-Glutamate + ATP <=> L-Glutamyl-tRNA(Glu) + Diphosphate + AMP (R05578, EC 6.1.1.17). Catalysed by glutamyl-tRNA synthetase: BAB1_1169, gltX-1 (BAB1_1034).
2. L-Glutamyl-tRNA(Glu) => (S)-4-Amino-5-oxopentanoate. Reaction R04109. No gene is listed for this step.
3. (S)-4-Amino-5-oxopentanoate => 5-Aminolevulinate. 5-Aminolevulinate <=> (S)-4-Amino-5-oxopentanoate (R02272, EC 5.4.3.8). Catalysed by glutamate-1-semialdehyde 2,1-aminomutase: BAB2_1066.
4. 5-Aminolevulinate => Porphobilinogen. 2 5-Aminolevulinate <=> Porphobilinogen + 2 H2O (R00036, EC 4.2.1.24). Catalysed by porphobilinogen synthase: hemB (BAB1_0780).
5. Porphobilinogen => Hydroxymethylbilane. 4 Porphobilinogen + H2O <=> Hydroxymethylbilane + 4 Ammonia (R00084, EC 2.5.1.61). Catalysed by hydroxymethylbilane synthase: BAB1_1887.
6. Hydroxymethylbilane => Uroporphyrinogen III. Hydroxymethylbilane <=> Uroporphyrinogen III + H2O (R03165, EC 4.2.1.75). Catalysed by uroporphyrinogen-III synthase: hemD (BAB1_1886).
7. Uroporphyrinogen III => Coproporphyrinogen III. Uroporphyrinogen III <=> Coproporphyrinogen III + 4 CO2 (R03197, EC 4.1.1.37). Catalysed by uroporphyrinogen decarboxylase: hemE (BAB1_2067).
8. Coproporphyrinogen III => Protoporphyrinogen IX. Coproporphyrinogen III + Oxygen <=> Protoporphyrinogen IX + 2 CO2 + 2 H2O (R03220, EC 1.3.3.3). Catalysed by coproporphyrinogen III oxidase: hemF (BAB1_1566). Alternatively: Coproporphyrinogen III + 2 S-Adenosyl-L-methionine <=> Protoporphyrinogen IX + 2 CO2 + 2 L-Methionine + 2 5'-Deoxyadenosine (R06895, EC 1.3.98.3). Catalysed by oxygen-independent coproporphyrinogen III oxidase: hemN-2 (BAB2_1161), BAB1_0675.
9. Protoporphyrinogen IX => Protoporphyrin. Protoporphyrinogen IX + 3 Acceptor <=> Protoporphyrin + 3 Reduced acceptor (R12605, EC 1.3.99.-). Catalysed by protoporphyrinogen IX oxidase: BAB1_2066.
10. Protoporphyrin => Heme. Protoporphyrin + Fe2+ <=> Heme + 2 H+ (R00310, EC 4.98.1.1). Catalysed by protoporphyrin/coproporphyrin ferrochelatase: hemH (BAB2_0075).

[Reaction sequence 3 (genes listed for only part of it)]
1. Uroporphyrinogen III => Precorrin 2. Reaction R03194 (cysG, BAB1_1317), as in step 1 of reaction sequence 1.
2. Precorrin 2 => Precorrin 3A. S-Adenosyl-L-methionine + Precorrin 2 <=> S-Adenosyl-L-homocysteine + Precorrin 3A + H+ (R03948, EC 2.1.1.130). Catalysed by precorrin-2/cobalt-factor-2 C20-methyltransferase: cobI.
3. Precorrin 3A => Precorrin 3B. Precorrin 3A + Oxygen + NADH + H+ <=> Precorrin 3B + NAD+ + H2O (R05217, EC 1.14.13.83). Catalysed by precorrin-3B synthase: BAB1_1304.
4. Precorrin 3B => Precorrin 4. S-Adenosyl-L-methionine + Precorrin 3B <=> S-Adenosyl-L-homocysteine + Precorrin 4 (R05180, EC 2.1.1.131). Catalysed by precorrin-3B C17-methyltransferase / cobalt-factor III methyltransferase: BAB1_1321; cobalt-precorrin 5A hydrolase / cobalt-factor III methyltransferase / precorrin-3B C17-methyltransferase: BAB1_1307.
5. Precorrin 4 => Precorrin 5. S-Adenosyl-L-methionine + Precorrin 4 <=> S-Adenosyl-L-homocysteine + Precorrin 5 (R05181, EC 2.1.1.133). Catalysed by precorrin-4/cobalt-precorrin-4 C11-methyltransferase: BAB1_1320.
6. Precorrin 5 => Precorrin 6X. Reaction R05219. No gene is listed for this step.
7. Precorrin 6X => Precorrin 6Y. Precorrin 6Y + NADP+ <=> Precorrin 6X + NADPH + H+ (R05150, EC 1.3.1.54). Catalysed by precorrin-6A/cobalt-precorrin-6A reductase: cobK.
8. Precorrin 6Y => Precorrin 8X. 2 S-Adenosyl-L-methionine + Precorrin 6Y <=> 2 S-Adenosyl-L-homocysteine + Precorrin 8X + CO2 (R05149, EC 2.1.1.132). Catalysed by precorrin-6B C5,15-methyltransferase / cobalt-precorrin-6B C5,C15-methyltransferase: BAB1_1303.
9. Precorrin 8X <=> Hydrogenobyrinate (R05177, EC 5.4.99.61). Catalysed by precorrin-8X/cobalt-precorrin-8 methylmutase: BAB1_1305.
10. Hydrogenobyrinate => Hydrogenobyrinate a,c diamide. Hydrogenobyrinate + 2 L-Glutamine + 2 ATP + 2 H2O <=> Hydrogenobyrinate a,c diamide + 2 Orthophosphate + 2 L-Glutamate + 2 ADP (R05224, EC 6.3.5.9). Catalysed by cobyrinic acid a,c-diamide synthase: BAB1_1316.
11. Hydrogenobyrinate a,c diamide => Cob(II)yrinate a,c diamide. Hydrogenobyrinate a,c diamide + Cobalt ion + ATP + H2O <=> Cob(II)yrinate a,c diamide + Orthophosphate + ADP + H+ (R05227, EC 6.6.1.2). Catalysed by cobaltochelatase CobN: cobN (BAB1_1326); cobaltochelatase CobS: BAB1_2023; cobaltochelatase CobT: BAB1_2022.

[Reaction sequence 4 (genes listed for only part of it)]
1. Cob(II)yrinate a,c diamide => Adenosyl cobyrinate a,c diamide. 2 ATP + 2 Cob(II)yrinate a,c diamide + [Reduced NADPH---hemoprotein reductase] <=> 2 Triphosphate + 2 Adenosyl cobyrinate a,c diamide + [Oxidized NADPH---hemoprotein reductase] (R12184, EC 2.5.1.17). Catalysed by cob(I)alamin adenosyltransferase: BAB1_1976; cob(I)alamin adenosyltransferase: cobO (BAB1_1325).
2. Adenosyl cobyrinate a,c diamide => Adenosyl cobyrinate hexaamide. Adenosyl cobyrinate a,c diamide + 4 L-Glutamine + 4 ATP + 4 H2O <=> Adenosyl cobyrinate hexaamide + 4 L-Glutamate + 4 Orthophosphate + 4 ADP (R05225, EC 6.3.5.10). Catalysed by adenosylcobyric acid synthase: BAB1_1331.
3. Adenosyl cobyrinate hexaamide => Adenosyl cobinamide. ATP + Adenosyl cobyrinate hexaamide + (R)-1-Aminopropan-2-ol <=> ADP + Orthophosphate + Adenosyl cobinamide (R07302, EC 6.3.1.10). Catalysed by cobalamin biosynthesis protein CobC: cobC (BAB1_1315); adenosylcobinamide-phosphate synthase: cobD (BAB1_1314).
4. Adenosyl cobinamide => Adenosyl cobinamide phosphate. Adenosyl cobinamide + ATP <=> Adenosyl cobinamide phosphate + ADP (R05221, EC 2.7.1.156). Catalysed by adenosylcobinamide kinase / adenosylcobinamide-phosphate guanylyltransferase: cobU (BAB1_1328). Alternatively: Adenosyl cobinamide + GTP <=> Adenosyl cobinamide phosphate + GDP (R06558, EC 2.7.1.156). Catalysed by adenosylcobinamide kinase / adenosylcobinamide-phosphate guanylyltransferase: cobU.
  Alternative to steps 3-4: Adenosyl cobyrinate hexaamide => Adenosyl cobinamide phosphate. Adenosyl cobyrinate hexaamide + D-1-Aminopropan-2-ol O-phosphate + ATP <=> Adenosyl cobinamide phosphate + ADP + Orthophosphate (R06529, EC 6.3.1.10). Catalysed by cobalamin biosynthesis protein CobC: cobC; adenosylcobinamide-phosphate synthase: cobD.
5. Adenosyl cobinamide phosphate => Adenosine-GDP-cobinamide. Adenosyl cobinamide phosphate + GTP <=> Adenosine-GDP-cobinamide + Diphosphate (R05222, EC 2.7.7.62). Catalysed by adenosylcobinamide kinase / adenosylcobinamide-phosphate guanylyltransferase: cobU.
6. New starting compound: Dimethylbenzimidazole => N1-(5-Phospho-alpha-D-ribosyl)-5,6-dimethylbenzimidazole. Nicotinate D-ribonucleotide + Dimethylbenzimidazole <=> Nicotinate + N1-(5-Phospho-alpha-D-ribosyl)-5,6-dimethylbenzimidazole + H+ (R04148, EC 2.4.2.21). Catalysed by nicotinate-nucleotide--dimethylbenzimidazole phosphoribosyltransferase: cobT (BAB1_0886).
7. N1-(5-Phospho-alpha-D-ribosyl)-5,6-dimethylbenzimidazole => alpha-Ribazole. Reaction R04594. No gene is listed for this step.
8. Adenosine-GDP-cobinamide + alpha-Ribazole => Cobamide coenzyme. Cobamide coenzyme + GMP <=> Adenosine-GDP-cobinamide + alpha-Ribazole (R05223, EC 2.7.8.26). Catalysed by adenosylcobinamide-GDP ribazoletransferase: cobS (BAB1_0885).

[Further reactions]
  Coproporphyrin III => Fe-coproporphyrin III. Fe-coproporphyrin III + 2 H+ <=> Coproporphyrin III + Fe2+ (R11329, EC 4.99.1.9). Catalysed by protoporphyrin/coproporphyrin ferrochelatase: hemH.
  Glycine => 5-Aminolevulinate. Succinyl-CoA + Glycine <=> 5-Aminolevulinate + CoA + CO2 (R00830, EC 2.3.1.37). Catalysed by 5-aminolevulinate synthase: BAB1_0349.
  Sirohydrochlorin => Siroheme. Siroheme + 2 H+ <=> Fe2+ + Sirohydrochlorin (R02864, EC 4.99.1.4). Catalysed by uroporphyrin-III C-methyltransferase / precorrin-2 dehydrogenase / sirohydrochlorin ferrochelatase: cysG.
  Cob(I)yrinate a,c diamide => Adenosyl cobyrinate a,c diamide. Cob(I)yrinate a,c diamide + ATP <=> Adenosyl cobyrinate a,c diamide + Triphosphate (R05220, EC 2.5.1.17). Catalysed by cob(I)alamin adenosyltransferase: BAB1_1976; cob(I)alamin adenosyltransferase: cobO.
  Uroporphyrinogen I => Coproporphyrinogen I. Uroporphyrinogen I <=> Coproporphyrinogen I + 4 CO2 (R04972, EC 4.1.1.37). Catalysed by uroporphyrinogen decarboxylase: hemE.
  Fe2+ => Fe3+. Oxygen + 4 Fe2+ + 4 H+ <=> 4 Fe3+ + 2 H2O (R00078, EC 1.16.3.1). Catalysed by bacterioferritin: bfr (BAB2_0675).
  Heme O => Heme A. Heme O + H2O + 2 Acceptor <=> Heme A + 2 Reduced acceptor (R07412, EC 1.17.99.9). Catalysed by heme a synthase: BAB1_0807.
  Cob(I)alamin => Cobamide coenzyme. ATP + Cob(I)alamin <=> Triphosphate + Cobamide coenzyme (R01492, EC 2.5.1.17). Catalysed by cob(I)alamin adenosyltransferase: BAB1_1976; cob(I)alamin adenosyltransferase: cobO.
  Cobinamide => Adenosyl cobinamide. ATP + Cobinamide <=> Triphosphate + Adenosyl cobinamide (R07268, EC 2.5.1.17). Catalysed by cob(I)alamin adenosyltransferase: BAB1_1976; cob(I)alamin adenosyltransferase: cobO.

This pathway is Porphyrin metabolism - Brucella abortus 2308.
KEGG pathway bmf00860
Class: Metabolism > Metabolism of cofactors and vitamins
